# Pentose phosphate pathway - Desulfolutivibrio sulfoxidireducens
KEGG pathway dsx00030
Organism: Desulfolutivibrio sulfoxidireducens (Prokaryotes > Bacteria > Thermodesulfobacteriota > Desulfolutivibrio)
Derived from the reference map by orthology, which does not show that the pathway is active here.
Class: Metabolism > Carbohydrate metabolism

[Pentose phosphate pathway, non-oxidative phase, fructose-6P => ribose-5P (module M00007, complete in this genome)]
(1) D-Fructose 6-phosphate + D-Glyceraldehyde 3-phosphate <=> D-Erythrose 4-phosphate + D-Xylulose 5-phosphate (R01067, EC 2.2.1.1). Catalysed by transketolase: tkt (GD604_12785).
(2) D-Erythrose 4-phosphate + D-Fructose 6-phosphate <=> Sedoheptulose 7-phosphate + D-Glyceraldehyde 3-phosphate. Sedoheptulose 7-phosphate + D-Glyceraldehyde 3-phosphate <=> D-Erythrose 4-phosphate + D-Fructose 6-phosphate (R08575, EC 2.2.1.2). Catalysed by transaldolase: fsa (GD604_09125).
(3) Sedoheptulose 7-phosphate + D-Glyceraldehyde 3-phosphate <=> D-Ribose 5-phosphate + D-Xylulose 5-phosphate (R01641, EC 2.2.1.1). Catalysed by transketolase: tkt.
(4) D-Xylulose 5-phosphate <=> D-Ribulose 5-phosphate. D-Ribulose 5-phosphate <=> D-Xylulose 5-phosphate (R01529, EC 5.1.3.1). Catalysed by ribulose-phosphate 3-epimerase: rpe (GD604_17360).
(5) D-Ribulose 5-phosphate <=> D-Ribose 5-phosphate. D-Ribose 5-phosphate <=> D-Ribulose 5-phosphate (R01056, EC 5.3.1.6). Catalysed by ribose 5-phosphate isomerase B: rpiB (GD604_12780).

[Pentose phosphate pathway (Pentose phosphate cycle) (module M00004, partly present)]
(1) beta-D-Glucose 6-phosphate => D-Glucono-1,5-lactone 6-phosphate. Reaction R02736 or R10907. No gene is listed for this step.
(2) D-Glucono-1,5-lactone 6-phosphate => 6-Phospho-D-gluconate. Reaction R02035. No gene is listed for this step.
(3) 6-Phospho-D-gluconate => D-Ribulose 5-phosphate. Reaction R01528 or R10221. No gene is listed for this step.
(4) D-Ribulose 5-phosphate <=> D-Xylulose 5-phosphate. Reaction R01529 (rpe), as in step 4 of module M00007.
(5) From the product of step 3: D-Ribulose 5-phosphate <=> D-Ribose 5-phosphate. Reaction R01056 (rpiB), as in step 5 of module M00007.
(6) D-Ribose 5-phosphate + D-Xylulose 5-phosphate <=> Sedoheptulose 7-phosphate + D-Glyceraldehyde 3-phosphate. Reaction R01641 (tkt), as in step 3 of module M00007.
(7) Sedoheptulose 7-phosphate + D-Glyceraldehyde 3-phosphate <=> D-Erythrose 4-phosphate + D-Fructose 6-phosphate. Reaction R08575 (fsa), as in step 2 of module M00007.
(8) D-Erythrose 4-phosphate + D-Xylulose 5-phosphate <=> D-Fructose 6-phosphate + D-Glyceraldehyde 3-phosphate. Reaction R01067 (tkt), as in step 1 of module M00007.
(9) D-Fructose 6-phosphate <=> alpha-D-Glucose 6-phosphate. alpha-D-Glucose 6-phosphate <=> D-Fructose 6-phosphate (R13199, EC 5.3.1.9). Catalysed by glucose-6-phosphate isomerase: GD604_06740.
(10) alpha-D-Glucose 6-phosphate <=> beta-D-Glucose 6-phosphate (R02739, EC 5.3.1.9). Catalysed by glucose-6-phosphate isomerase: GD604_06740.

[Formaldehyde assimilation, ribulose monophosphate pathway (module M00345, partly present)]
(1) D-Ribulose 5-phosphate + Formaldehyde <=> D-arabino-Hex-3-ulose 6-phosphate. Reaction R05338. No gene is listed for this step.
(2) D-arabino-Hex-3-ulose 6-phosphate <=> D-Fructose 6-phosphate. Reaction R05339. No gene is listed for this step.
(3) D-Fructose 6-phosphate => D-Fructose 1,6-bisphosphate. ATP + D-Fructose 6-phosphate <=> ADP + D-Fructose 1,6-bisphosphate (R00756, EC 2.7.1.11). Catalysed by 6-phosphofructokinase 1: GD604_14670, GD604_15660.
(4) D-Fructose 1,6-bisphosphate <=> D-Glyceraldehyde 3-phosphate. D-Fructose 1,6-bisphosphate <=> Glycerone phosphate + D-Glyceraldehyde 3-phosphate (R01068, EC 4.1.2.13). Catalysed by fructose-bisphosphate aldolase, class II: GD604_16140; fructose-bisphosphate aldolase, class I: GD604_07020, GD604_18090; fructose-bisphosphate aldolase / 2-amino-3,7-dideoxy-D-threo-hept-6-ulosonate synthase: GD604_03180, GD604_07375.

[Further reactions]
- D-Ribose 5-phosphate <=> 5-Phospho-alpha-D-ribose 1-diphosphate. ATP + D-Ribose 5-phosphate <=> AMP + 5-Phospho-alpha-D-ribose 1-diphosphate (R01049, EC 2.7.6.1). Catalysed by ribose-phosphate pyrophosphokinase: prs (GD604_10610).
- D-Glyceraldehyde => D-Glycerate. D-Glyceraldehyde + H2O + Oxidized ferredoxin <=> D-Glycerate + H+ + Reduced ferredoxin (R08571, EC 1.2.7.5). Catalysed by aldehyde:ferredoxin oxidoreductase: GD604_00685, GD604_05045, GD604_06735, GD604_15600.
- D-Fructose 1,6-bisphosphate => D-Fructose 6-phosphate. D-Fructose 1,6-bisphosphate + H2O <=> D-Fructose 6-phosphate + Orthophosphate (R00762, EC 3.1.3.11). Catalysed by fructose-1,6-bisphosphatase II: glpX (GD604_12790); fructose-1,6-bisphosphatase I: GD604_09380.
- alpha-D-Glucose 6-phosphate <=> beta-D-Fructose 6-phosphate (R02740, EC 5.3.1.9). Catalysed by glucose-6-phosphate isomerase: GD604_06740.
- alpha-D-Ribose 1-phosphate <=> D-Ribose 5-phosphate (R01057, EC 5.4.2.2). Catalysed by phosphoglucomutase: GD604_07640; phosphomannomutase / phosphoglucomutase: GD604_17260.

[Modules complete in this genome]
- PRPP biosynthesis, ribose-5P => PRPP (M00005)
- Pentose phosphate pathway, non-oxidative phase, fructose-6P => ribose-5P (M00007)
